Lipoic acid metabolism - Mammaliicoccus stepanovicii
KEGG pathway sste00785
Organism: Mammaliicoccus stepanovicii (Prokaryotes > Bacteria > Bacilli > Mammaliicoccus)
Derived from the reference map by orthology, which does not show that the pathway is active here.
Class: Metabolism > Metabolism of cofactors and vitamins

Pyruvate oxidation, pyruvate => acetyl-CoA (module M00307, complete in this genome):
1. Pyruvate + Thiamin diphosphate => 2-(alpha-Hydroxyethyl)thiamine diphosphate. Pyruvate + Thiamin diphosphate <=> 2-(alpha-Hydroxyethyl)thiamine diphosphate + CO2 (R00014, EC 1.2.4.1). Catalysed by pyruvate dehydrogenase E1 component subunit alpha: pdhA (SAMEA4384403_1731); pyruvate dehydrogenase E1 component subunit beta: pdhB (SAMEA4384403_1730).
2. 2-(alpha-Hydroxyethyl)thiamine diphosphate + Enzyme N6-(lipoyl)lysine <=> [Dihydrolipoyllysine-residue acetyltransferase] S-acetyldihydrolipoyllysine + Thiamin diphosphate (R03270, EC 1.2.4.1). Catalysed by pyruvate dehydrogenase E1 component subunit alpha: pdhA; pyruvate dehydrogenase E1 component subunit beta: pdhB.
3. [Dihydrolipoyllysine-residue acetyltransferase] S-acetyldihydrolipoyllysine => Acetyl-CoA + Enzyme N6-(dihydrolipoyl)lysine. Acetyl-CoA + Enzyme N6-(dihydrolipoyl)lysine <=> CoA + [Dihydrolipoyllysine-residue acetyltransferase] S-acetyldihydrolipoyllysine (R02569, EC 2.3.1.12). Catalysed by pyruvate dehydrogenase E2 component (dihydrolipoyllysine-residue acetyltransferase): pdhC_2 (SAMEA4384403_1729).
  Alternative to steps 1-3: Pyruvate => Acetyl-CoA. Pyruvate + CoA + NAD+ <=> Acetyl-CoA + CO2 + NADH + H+ (R00209, EC 1.2.1.104). Catalysed by pyruvate dehydrogenase E1 component subunit alpha: pdhA; pyruvate dehydrogenase E1 component subunit beta: pdhB; dihydrolipoyl dehydrogenase: SAMEA4384403_1262, pdhD (SAMEA4384403_1728); pyruvate dehydrogenase E2 component (dihydrolipoyllysine-residue acetyltransferase): pdhC_2.
4. Enzyme N6-(dihydrolipoyl)lysine <=> Enzyme N6-(lipoyl)lysine. Enzyme N6-(dihydrolipoyl)lysine + NAD+ <=> Enzyme N6-(lipoyl)lysine + NADH + H+ (R07618, EC 1.8.1.4). Catalysed by dihydrolipoyl dehydrogenase: SAMEA4384403_1262, pdhD.

Glycine cleavage system (module M00621, complete in this genome):
1. Glycine + Lipoylprotein <=> [Protein]-S8-aminomethyldihydrolipoyllysine + CO2 (R03425, EC 1.4.4.2). Catalysed by glycine cleavage system P protein (glycine dehydrogenase) subunit 1: gcvPA (SAMEA4384403_1239); glycine cleavage system P protein (glycine dehydrogenase) subunit 2: gcvPB (SAMEA4384403_1240).
2. [Protein]-S8-aminomethyldihydrolipoyllysine + Tetrahydrofolate <=> Dihydrolipoylprotein + 5,10-Methylenetetrahydrofolate + Ammonia (R04125, EC 2.1.2.10). Catalysed by glycine cleavage system T protein (aminomethyltransferase): gcvT (SAMEA4384403_1238).
3. Dihydrolipoylprotein <=> Lipoylprotein. Dihydrolipoylprotein + NAD+ <=> Lipoylprotein + NADH + H+ (R03815, EC 1.8.1.4). Catalysed by dihydrolipoyl dehydrogenase: SAMEA4384403_1262, pdhD.
4. From the substrate of step 2: Glycine + Tetrahydrofolate => Ammonia + 5,10-Methylenetetrahydrofolate. Glycine + Tetrahydrofolate + NAD+ <=> 5,10-Methylenetetrahydrofolate + Ammonia + CO2 + NADH + H+ (R01221, EC 1.4.1.27). Catalysed by glycine cleavage system P protein (glycine dehydrogenase) subunit 1: gcvPA; glycine cleavage system P protein (glycine dehydrogenase) subunit 2: gcvPB; dihydrolipoyl dehydrogenase: SAMEA4384403_1262, pdhD; glycine cleavage system T protein (aminomethyltransferase): gcvT; glycine cleavage system H protein: gcvH (SAMEA4384403_1965).

Lipoic acid biosynthesis, animals and bacteria, octanoyl-ACP => dihydrolipoyl-H => dihydrolipoyl-E2 (module M00883, complete in this genome):
1. Octanoyl-[acp] => [Glycine cleavage system H]-N6-octanoyl-L-lysine. Octanoyl-[acp] + Glycine cleavage system H <=> [Glycine cleavage system H]-N6-octanoyl-L-lysine + Acyl-carrier protein (R12428, EC 2.3.1.181). Catalysed by lipoyl(octanoyl) transferase: lipM (SAMEA4384403_1242).
2. [Glycine cleavage system H]-N6-octanoyl-L-lysine => Dihydrolipoylprotein. [Glycine cleavage system H]-N6-octanoyl-L-lysine + [Fe-S] cluster scaffold protein carrying a [4Fe-4S]2+ cluster + 2 S-Adenosyl-L-methionine + 2 Reduced [2Fe-2S] ferredoxin + 8 H+ <=> Dihydrolipoylprotein + [Fe-S] cluster scaffold protein + 2 Hydrogen sulfide + 4 Fe2+ + 2 L-Methionine + 2 5'-Deoxyadenosine + 2 Oxidized [2Fe-2S] ferredoxin (R12424, EC 2.8.1.8). Catalysed by lipoyl synthase: lipA_2 (SAMEA4384403_1936).
3. Dihydrolipoylprotein => Enzyme N6-(dihydrolipoyl)lysine. Dihydrolipoylprotein + Lipoyl-carrier protein E2 <=> Glycine cleavage system H + Enzyme N6-(dihydrolipoyl)lysine (R12432, EC 2.3.1.204). Catalysed by lipoyl-[GcvH]:protein N-lipoyltransferase: lipL (SAMEA4384403_2278).

Further reactions:
  [Lipoyl-carrier protein E2]-N6-octanoyl-L-lysine => Enzyme N6-(dihydrolipoyl)lysine. [Lipoyl-carrier protein E2]-N6-octanoyl-L-lysine + [Fe-S] cluster scaffold protein carrying a [4Fe-4S]2+ cluster + 2 S-Adenosyl-L-methionine + 2 Reduced [2Fe-2S] ferredoxin + 8 H+ <=> Enzyme N6-(dihydrolipoyl)lysine + [Fe-S] cluster scaffold protein + 2 Hydrogen sulfide + 4 Fe2+ + 2 L-Methionine + 2 5'-Deoxyadenosine + 2 Oxidized [2Fe-2S] ferredoxin (R12423, EC 2.8.1.8). Catalysed by lipoyl synthase: lipA_2.
  Links Enzyme N6-(dihydrolipoyl)lysine + 2-Methylpropanoyl-CoA and [Dihydrolipoyllysine-residue (2-methylpropanoyl)transferase] S-(2-methylpropanoyl)dihydrolipoyllysine. 2-Methylpropanoyl-CoA + Enzyme N6-(dihydrolipoyl)lysine <=> CoA + [Dihydrolipoyllysine-residue (2-methylpropanoyl)transferase] S-(2-methylpropanoyl)dihydrolipoyllysine (R02662, EC 2.3.1.168). Catalysed by 2-oxoisovalerate dehydrogenase E2 component (dihydrolipoyl transacylase): pdhC_1 (SAMEA4384403_1265).
  Links Enzyme N6-(dihydrolipoyl)lysine + (S)-2-Methylbutanoyl-CoA and [Dihydrolipoyllysine-residue (2-methylpropanoyl)transferase] S-(2-methylbutanoyl)dihydrolipoyllysine. (S)-2-Methylbutanoyl-CoA + Enzyme N6-(dihydrolipoyl)lysine <=> CoA + [Dihydrolipoyllysine-residue (2-methylpropanoyl)transferase] S-(2-methylbutanoyl)dihydrolipoyllysine (R03174, EC 2.3.1.168). Catalysed by 2-oxoisovalerate dehydrogenase E2 component (dihydrolipoyl transacylase): pdhC_1.
  Links Enzyme N6-(dihydrolipoyl)lysine + 3-Methylbutanoyl-CoA and [Dihydrolipoyllysine-residue (2-methylpropanoyl)transferase] S-(3-methylbutanoyl)dihydrolipoyllysine. 3-Methylbutanoyl-CoA + Enzyme N6-(dihydrolipoyl)lysine <=> CoA + [Dihydrolipoyllysine-residue (2-methylpropanoyl)transferase] S-(3-methylbutanoyl)dihydrolipoyllysine (R04097, EC 2.3.1.168). Catalysed by 2-oxoisovalerate dehydrogenase E2 component (dihydrolipoyl transacylase): pdhC_1.
  2-Oxoglutarate + Thiamin diphosphate => 3-Carboxy-1-hydroxypropyl-ThPP. 2-Oxoglutarate + Thiamin diphosphate <=> 3-Carboxy-1-hydroxypropyl-ThPP + CO2 (R00621, EC 1.2.4.2). Catalysed by 2-oxoglutarate dehydrogenase E1 component: sucA (SAMEA4384403_1363).
  3-Carboxy-1-hydroxypropyl-ThPP + Enzyme N6-(lipoyl)lysine <=> [Dihydrolipoyllysine-residue succinyltransferase] S-succinyldihydrolipoyllysine + Thiamin diphosphate (R03316, EC 1.2.4.2). Catalysed by 2-oxoglutarate dehydrogenase E1 component: sucA.
  Links Thiamin diphosphate + 3-Methyl-2-oxobutanoic acid and 2-Methyl-1-hydroxypropyl-ThPP. 3-Methyl-2-oxobutanoic acid + Thiamin diphosphate <=> 2-Methyl-1-hydroxypropyl-ThPP + CO2 (R07599, EC 1.2.4.4). Catalysed by 2-oxoisovalerate dehydrogenase E1 component subunit alpha: bfmBAA (SAMEA4384403_1263); 2-oxoisovalerate dehydrogenase E1 component subunit beta: bfmBAB (SAMEA4384403_1264).
  Links 2-Methyl-1-hydroxypropyl-ThPP + Enzyme N6-(lipoyl)lysine and Thiamin diphosphate + [Dihydrolipoyllysine-residue (2-methylpropanoyl)transferase] S-(2-methylpropanoyl)dihydrolipoyllysine. 2-Methyl-1-hydroxypropyl-ThPP + Enzyme N6-(lipoyl)lysine <=> [Dihydrolipoyllysine-residue (2-methylpropanoyl)transferase] S-(2-methylpropanoyl)dihydrolipoyllysine + Thiamin diphosphate (R07600, EC 1.2.4.4). Catalysed by 2-oxoisovalerate dehydrogenase E1 component subunit alpha: bfmBAA; 2-oxoisovalerate dehydrogenase E1 component subunit beta: bfmBAB.
  Links Thiamin diphosphate + 4-Methyl-2-oxopentanoate and 3-Methyl-1-hydroxybutyl-ThPP. 4-Methyl-2-oxopentanoate + Thiamin diphosphate <=> 3-Methyl-1-hydroxybutyl-ThPP + CO2 (R07601, EC 1.2.4.4). Catalysed by 2-oxoisovalerate dehydrogenase E1 component subunit alpha: bfmBAA; 2-oxoisovalerate dehydrogenase E1 component subunit beta: bfmBAB.
  Links 3-Methyl-1-hydroxybutyl-ThPP + Enzyme N6-(lipoyl)lysine and Thiamin diphosphate + [Dihydrolipoyllysine-residue (2-methylpropanoyl)transferase] S-(3-methylbutanoyl)dihydrolipoyllysine. 3-Methyl-1-hydroxybutyl-ThPP + Enzyme N6-(lipoyl)lysine <=> [Dihydrolipoyllysine-residue (2-methylpropanoyl)transferase] S-(3-methylbutanoyl)dihydrolipoyllysine + Thiamin diphosphate (R07602, EC 1.2.4.4). Catalysed by 2-oxoisovalerate dehydrogenase E1 component subunit alpha: bfmBAA; 2-oxoisovalerate dehydrogenase E1 component subunit beta: bfmBAB.
  Links Thiamin diphosphate + (S)-3-Methyl-2-oxopentanoic acid and 2-Methyl-1-hydroxybutyl-ThPP. (S)-3-Methyl-2-oxopentanoic acid + Thiamin diphosphate <=> 2-Methyl-1-hydroxybutyl-ThPP + CO2 (R07603, EC 1.2.4.4). Catalysed by 2-oxoisovalerate dehydrogenase E1 component subunit alpha: bfmBAA; 2-oxoisovalerate dehydrogenase E1 component subunit beta: bfmBAB.
  Links 2-Methyl-1-hydroxybutyl-ThPP + Enzyme N6-(lipoyl)lysine and Thiamin diphosphate + [Dihydrolipoyllysine-residue (2-methylpropanoyl)transferase] S-(2-methylbutanoyl)dihydrolipoyllysine. 2-Methyl-1-hydroxybutyl-ThPP + Enzyme N6-(lipoyl)lysine <=> [Dihydrolipoyllysine-residue (2-methylpropanoyl)transferase] S-(2-methylbutanoyl)dihydrolipoyllysine + Thiamin diphosphate (R07604, EC 1.2.4.4). Catalysed by 2-oxoisovalerate dehydrogenase E1 component subunit alpha: bfmBAA; 2-oxoisovalerate dehydrogenase E1 component subunit beta: bfmBAB.
  [Dihydrolipoyllysine-residue succinyltransferase] S-glutaryldihydrolipoyllysine => Enzyme N6-(dihydrolipoyl)lysine + Glutaryl-CoA. Glutaryl-CoA + Enzyme N6-(dihydrolipoyl)lysine <=> CoA + [Dihydrolipoyllysine-residue succinyltransferase] S-glutaryldihydrolipoyllysine (R02571, EC 2.3.1.61). Catalysed by 2-oxoglutarate dehydrogenase E2 component (dihydrolipoamide succinyltransferase): odhB (SAMEA4384403_1364).
  [Dihydrolipoyllysine-residue succinyltransferase] S-succinyldihydrolipoyllysine => Succinyl-CoA + Enzyme N6-(dihydrolipoyl)lysine. Succinyl-CoA + Enzyme N6-(dihydrolipoyl)lysine <=> CoA + [Dihydrolipoyllysine-residue succinyltransferase] S-succinyldihydrolipoyllysine (R02570, EC 2.3.1.61). Catalysed by 2-oxoglutarate dehydrogenase E2 component (dihydrolipoamide succinyltransferase): odhB.
  (R)-Lipoate => Lipoyl-AMP. ATP + (R)-Lipoate <=> Diphosphate + Lipoyl-AMP (R07770, EC 6.3.1.20). Catalysed by lipoate---protein ligase: lplJ (SAMEA4384403_1827).
  Octanoic acid => [Lipoyl-carrier protein E2]-N6-octanoyl-L-lysine. ATP + Octanoic acid + Lipoyl-carrier protein E2 <=> [Lipoyl-carrier protein E2]-N6-octanoyl-L-lysine + AMP + Diphosphate (R12429, EC 6.3.1.20). Catalysed by lipoate---protein ligase: lplJ.
  (R)-Lipoate => Lipoylprotein. ATP + (R)-Lipoate + Glycine cleavage system H <=> Lipoylprotein + AMP + Diphosphate (R12433, EC 6.3.1.20). Catalysed by lipoate---protein ligase: lplJ.
  Dihydrolipoate => Dihydrolipoyl-AMP. ATP + Dihydrolipoate <=> Dihydrolipoyl-AMP + Diphosphate (R12434). Catalysed by lipoate---protein ligase: lplJ.
  (R)-Lipoate => Enzyme N6-(lipoyl)lysine. ATP + (R)-Lipoate + Lipoyl-carrier protein E2 <=> Enzyme N6-(lipoyl)lysine + AMP + Diphosphate (R12449, EC 6.3.1.20). Catalysed by lipoate---protein ligase: lplJ.

Modules complete in this genome:
  Glycine cleavage system (M00621)
  Pyruvate oxidation, pyruvate => acetyl-CoA (M00307)
  Lipoic acid biosynthesis, animals and bacteria, octanoyl-ACP => dihydrolipoyl-H => dihydrolipoyl-E2 (M00883)
